Target: Stard10
Organism: Mus musculus (translated from human by orthology)
Evidence: text mining, prediction, high-throughput screens or automatic expansion of pathway diagrams; not curated as such by hand
Identifier: Q9JMD3
Protein name: START domain-containing protein 10

Text-mined or predicted regulation:
1. Signalling regulators without a cited paper, each acts on Stard10: Csnk2b [Reactome]
2. Transcription factors without a cited paper, each regulates transcription of Stard10: Cebpa, E2f4, Ets1, Fos, Foxp1, Gata3, Hnf4a, Mitf, Sox2, Tfap2c, Tp53, Znf263 [PAZAR, DoRothEA confidence D]; Creb3l1, Esrra, Zeb1 [ARACNe-GTEx, ReMap, DoRothEA confidence C]; Ctcf [ENCODE-proximal, JASPAR, PAZAR, DoRothEA confidence C]; E2f5, Elf5, Etv4, Foxk2, Hbp1, Hmgn3, Mbd3, Neurod1, Prdm14, Rfx5, Snai2, Sox9, Tbp, Tfap4, Thap11, Zkscan1, Znf24 [ReMap, DoRothEA confidence D]; Foxa1 [ARACNe-GTEx, ENCODE-proximal, PAZAR, DoRothEA confidence D]
3. Phosphorylation at Ser284 by Csnk2b [Reactome]